Pathway: Streptomycin biosynthesis - Flavobacterium endoglycinae
KEGG pathway fen00521
Organism: Flavobacterium endoglycinae (Prokaryotes > Bacteria > Bacteroidota > Flavobacterium)
Genes are placed on KEGG's reference pathway by orthology. The organism may not use every step.
Class: Metabolism > Biosynthesis of other secondary metabolites

[dTDP-L-Rha biosynthesis, Glc-1P => dTDP-L-Rha (module M00793, complete in this genome)]
1) D-Glucose 1-phosphate => dTDP-glucose. dTTP + D-Glucose 1-phosphate <=> Diphosphate + dTDP-glucose (R02328, EC 2.7.7.24). Catalysed by glucose-1-phosphate thymidylyltransferase: J0383_10870, rfbA (J0383_14395).
2) dTDP-glucose => dTDP-4-oxo-6-deoxy-D-glucose. dTDP-glucose <=> dTDP-4-oxo-6-deoxy-D-glucose + H2O (R06513, EC 4.2.1.46). Catalysed by dTDP-glucose 4,6-dehydratase: J0383_11010, rfbB (J0383_14220).
3) dTDP-4-oxo-6-deoxy-D-glucose <=> dTDP-4-dehydro-beta-L-rhamnose (R06514, EC 5.1.3.13). Catalysed by dTDP-4-dehydrorhamnose 3,5-epimerase: rfbC (J0383_14385).
4) dTDP-4-dehydro-beta-L-rhamnose => dTDP-L-rhamnose. dTDP-L-rhamnose + NADP+ <=> dTDP-4-dehydro-beta-L-rhamnose + NADPH + H+ (R02777, EC 1.1.1.133). Catalysed by dTDP-4-dehydrorhamnose reductase: rfbD (J0383_14390).

[Further reactions]
* D-Glucose 1-phosphate <=> D-Glucose 6-phosphate (R08639, EC 5.4.2.2). Catalysed by phosphoglucomutase: J0383_15415.

[Modules complete in this genome]
* dTDP-L-Rha biosynthesis, Glc-1P => dTDP-L-Rha (M00793)
